Organism: Dromas ardeola. Proteins placed by automatic annotation (unreviewed entries).

Sub-pathway: FAD from FMN
Step 1 of 1: FAD synthase (EC 2.7.7.2). Genes: Flad1 (DROARD_R11474, A0A7K5X8S3)
  FMN + ATP + H(+) = FAD + diphosphate [RHEA:17237]

Pathway: FAD biosynthesis (cofactor biosynthesis) in Dromas ardeola.
